Phytoene biosynthesis in Streptomyces paludis

Class: Carotenoid biosynthesis. Proteins placed by automatic annotation (unreviewed entries).

Other members. Genes: hpnD (DVK44_30840, A0A345I237)
